Organism: Humulus lupulus var. lupulus

Inferred computationally, by protein orthology, from the curated rice pathway; names of forms and residue numbers follow that pathway's proteins.

Steps (the source gives no order; links and order are inferred where one step's product is used by another):

1. Formation of Hd3a:14-3-3protein heterotetramer
Inputs: 2 Homologues of 14-3-3 (LOC_Os03g50290) + 2 Homologues of Hd3a
Outputs: Hd3a:GF14C heterotetramer
Takes place in: cytosol
Where:
  Homologues of 14-3-3 (LOC_Os03g50290) = any of HUMLU_pri_001176F.g11.t1, HUMLU_pri_004529F.g17.t1
  Homologues of Hd3a = any of HUMLU_pri_001424F.g20.t1, HUMLU_pri_006711F.g6.t1, HUMLU_pri_006271F.g5.t1, HUMLU_pri_001424F.g29.t2
  Hd3a:GF14C heterotetramer = complex of 2 Homologues of 14-3-3 (LOC_Os03g50290), 2 Homologues of Hd3a
Next: step 2

2. Translocation of Hd3a:14-3-3 protein heterotetramer
Inputs: Hd3a:GF14C heterotetramer
Outputs: Hd3a:GF14C heterotetramer
Takes place in: cytosol

3. Formation of MADS14:MADS15 heterodimer
Inputs: 2 Homologues of MADS15
Outputs: MADS14:MADS15 heterodimer
Takes place in: nucleoplasm
Where:
  Homologues of MADS15 = any of HUMLU_pri_000025F.g88.t2, HUMLU_pri_005516F.g3.t1, HUMLU_pri_006412F.g5.t1
  MADS14:MADS15 heterodimer = complex of 2 Homologues of MADS15

4. Formation of MADS1:MADS58 heterodimer
Inputs: HUMLU_pri_002424F.g31.t1 + Homologues of MADS15
Outputs: MADS1:MADS3 heterodimer
Takes place in: nucleoplasm
Where:
  MADS1:MADS3 heterodimer = complex of Homologues of MADS15, HUMLU_pri_002424F.g31.t1

5. Formation of MADS1:MADS13 heterodimer
Inputs: HUMLU_pri_002424F.g31.t1 + Homologues of MADS15
Outputs: MADS1:MADS3 heterodimer
Takes place in: nucleoplasm

6. Formation of MADS1:MADS3 heterodimer
Inputs: HUMLU_pri_002424F.g31.t1 + Homologues of MADS15
Outputs: MADS1:MADS3 heterodimer
Takes place in: nucleoplasm

Genes (10): HUMLU_pri_000025F.g88.t2, HUMLU_pri_001176F.g11.t1, HUMLU_pri_001424F.g20.t1, HUMLU_pri_001424F.g29.t2, HUMLU_pri_002424F.g31.t1, HUMLU_pri_004529F.g17.t1, HUMLU_pri_005516F.g3.t1, HUMLU_pri_006271F.g5.t1, HUMLU_pri_006412F.g5.t1, HUMLU_pri_006711F.g6.t1

Pathway: Flower development
Plant Reactome R-HLP-9609102; GO: flower development (GO:0009908)

Part of: Reproductive structure development